KDO(2)-lipid A biosynthesis in Hoeflea marina

Class: Glycolipid biosynthesis. Proteins placed by automatic annotation (unreviewed entries).

Other members. Genes: DFR52_104247 (A0A317PG77), acpP (DFR52_102932, A0A317PTV6)
